Carbohydrate-active enzymes of one genome, by CAZy family (locus or protein name [GenBank protein]).
Glycoside Hydrolases (GH) in 60 proteins; GlycosylTransferases (GT) in 53 proteins; Polysaccharide Lyases (PL) in 1 proteins; Carbohydrate Esterases (CE) in 4 proteins; Carbohydrate-Binding Modules (CBM) in 7 proteins

GH2 (6): DMI72_01940 [QHV55060.1]; DMI72_05090 [QHV55634.1]; DMI72_09625 [QHV56428.1]; DMI72_09615 [QHV56426.1]; DMI72_03215 [QHV56961.1]; DMI72_09620 [QHV56427.1]
GH3 (2): DMI72_12080 (fragment) [QHV56856.1]; DMI72_12075 [QHV56855.1]
GH13 (3): DMI72_10470 [QHV56570.1]; DMI72_10145 [QHV57073.1]; DMI72_09495 [QHV56405.1]
GH16 (3): DMI72_04330 [QHV55497.1]; DMI72_12070 [QHV56854.1]; DMI72_05410 [QHV55688.1]
GH18 (1): DMI72_12370 [QHV56907.1]
GH20 (11): DMI72_11055 [QHV56671.1]; DMI72_06185 [QHV55823.1]; DMI72_12220 [QHV56880.1]; DMI72_12280 [QHV56892.1]; DMI72_02470 [QHV55161.1]; DMI72_11550 [QHV57099.1]; DMI72_11545 [QHV56755.1]; DMI72_09635 [QHV56429.1]; DMI72_10485 [QHV56573.1]; DMI72_05375 [QHV55683.1]; DMI72_02315 [QHV56947.1]
GH27 (1): DMI72_07075 [QHV55977.1]
GH29 (4): DMI72_05240 [QHV55656.1]; DMI72_01105 [QHV54927.1]; DMI72_02445 [QHV55156.1]; DMI72_00045 [QHV54744.1]
GH31 (1): DMI72_10795 [QHV56628.1]
GH31+CBM32 (1): DMI72_06065 [QHV55801.1]
GH33 (2): DMI72_03645 [QHV55373.1]; DMI72_10605 [QHV56595.1]
GH35 (2): DMI72_04565 [QHV55539.1]; DMI72_09720 (fragment) [QHV56443.1]
GH35+CBM32 (1): DMI72_09725 (fragment) [QHV56444.1]
GH36 (3): DMI72_03105 [QHV55278.1]; DMI72_01485 [QHV54990.1]; DMI72_05285 [QHV55665.1]
GH43 (1): DMI72_04190 [QHV55474.1]
GH57 (1): DMI72_10780 [QHV56625.1]
GH63 (1): DMI72_07485 [QHV56043.1]
GH77 (1): DMI72_09400 [QHV56388.1]
GH84 (2): DMI72_00340 [QHV54791.1]; DMI72_02535 [QHV55174.1]
GH89 (2): DMI72_00385 [QHV54799.1]; DMI72_07275 [QHV56009.1]
GH95 (2): DMI72_06665 [QHV55907.1]; DMI72_01335 [QHV54968.1]
GH97 (1): DMI72_08075 [QHV56146.1]
GH105 (1): DMI72_05345 [QHV55677.1]
GH109 (2): DMI72_00075 [QHV54748.1]; DMI72_05635 [QHV55726.1]
GH110 (1): DMI72_08535 [QHV56229.1]
GH177 (1): DMI72_07225 [QHV56004.1]
GH181 (1): DMI72_08975 [QHV56310.1]
GT2 (17): DMI72_09195 [QHV56348.1]; DMI72_06395 (fragment) [QHV55860.1]; DMI72_11985 [QHV56837.1]; DMI72_04490 [QHV55526.1]; DMI72_03005 [QHV55261.1]; DMI72_12000 [QHV56840.1]; DMI72_05740 [QHV55747.1]; DMI72_11920 [QHV56824.1]; DMI72_03875 [QHV55417.1]; DMI72_10220 [QHV56526.1]; DMI72_04475 [QHV55524.1]; DMI72_11940 [QHV56828.1]; DMI72_11930 (fragment) [QHV56826.1]; DMI72_05750 [QHV55749.1]; DMI72_09200 [QHV56349.1]; DMI72_03870 [QHV55416.1]; DMI72_05765 [QHV55752.1]
GT4 (10): DMI72_07975 [QHV56130.1]; DMI72_10785 [QHV56626.1]; DMI72_04500 [QHV55528.1]; DMI72_02700 [QHV55203.1]; DMI72_11975 [QHV56835.1]; DMI72_11955 [QHV56831.1]; DMI72_11950 [QHV56830.1]; DMI72_11980 [QHV56836.1]; DMI72_06445 (fragment) [QHV55869.1]; DMI72_06440 (fragment) [QHV55868.1]
GT8 (3): DMI72_03880 [QHV55418.1]; DMI72_05730 [QHV55745.1]; DMI72_04470 [QHV55523.1]
GT9 (1): DMI72_04480 [QHV55525.1]
GT10 (1): DMI72_04505 [QHV55529.1]
GT11 (2): DMI72_06775 [QHV55923.1]; DMI72_05745 [QHV55748.1]
GT19 (1): DMI72_11770 [QHV56797.1]
GT26 (1): DMI72_05430 [QHV55690.1]
GT28 (2): DMI72_05905 [QHV55775.1]; DMI72_04010 (MurG) [QHV55441.1]
GT30 (1): DMI72_02875 [QHV55236.1]
GT32 (1): DMI72_06780 [QHV55924.1]
GT35 (1): DMI72_01600 [QHV55007.1]
GT51 (3): DMI72_01275 (fragment) [QHV54957.1]; DMI72_07380 [QHV56028.1]; DMI72_12145 [QHV56865.1]
GT101 (1): DMI72_11935 [QHV56827.1]
GT119 (1): DMI72_04005 [QHV55440.1]
GTnc (7): DMI72_06435 [QHV55867.1]; DMI72_04370 [QHV55505.1]; DMI72_06770 [QHV55922.1]; DMI72_03895 [QHV55421.1]; DMI72_04515 [QHV55531.1]; DMI72_11960 [QHV56832.1]; DMI72_03900 [QHV55422.1]
PL38 (1): DMI72_04605 [QHV55544.1]
CE4 (1): DMI72_08740 [QHV56267.1]
CE9 (1): DMI72_05780 (NagA) [QHV55755.1]
CE11 (1): DMI72_11025 [QHV56665.1]
CE20 (1): DMI72_02765 [QHV55216.1]
CBM32+GH123 (1): DMI72_04980 [QHV55615.1]
CBM50 (2): DMI72_04000 [QHV55439.1]; DMI72_05075 [QHV56990.1]
CBM51 (1): DMI72_08175 [QHV56163.1]
CBM51+GH110 (1): DMI72_02910 [QHV55242.1]

The entry described above is Akkermansia muciniphila EB-AMDK-24.